UDP-alpha-D-glucuronate biosynthesis in Bifidobacterium myosotis

Class: Nucleotide-sugar biosynthesis. Proteins placed by automatic annotation (unreviewed entries).

Sub-pathway: UDP-alpha-D-glucuronate from UDP-alpha-D-glucose
Step 1 of 1: UDP-glucose 6-dehydrogenase (EC 1.1.1.22). Genes: BMYO_1101 (A0A261FL36), BMYO_0225 (A0A261FRA1)
  UDP-alpha-D-glucose + 2 NAD(+) + H2O = UDP-alpha-D-glucuronate + 2 NADH + 3 H(+) [RHEA:23596]
